L-tryptophan biosynthesis in Moraxella pluranimalium

Class: Amino-acid biosynthesis. Proteins placed by automatic annotation (unreviewed entries).

Sub-pathway: L-tryptophan from chorismate
Step 2 of 5: anthranilate phosphoribosyltransferase (EC 2.4.2.18). Genes: trpD (B0680_04645, A0A1T0CQX3)
  N-(5-phospho-beta-D-ribosyl)anthranilate + diphosphate = 5-phospho-alpha-D-ribose 1-diphosphate + anthranilate [RHEA:11768]
Step 3 of 5: phosphoribosylanthranilate isomerase (EC 5.3.1.24). Genes: trpF (B0680_09275, A0A1T0CJV7)
  N-(5-phospho-beta-D-ribosyl)anthranilate = 1-(2-carboxyphenylamino)-1-deoxy-D-ribulose 5-phosphate [RHEA:21540]
Step 4 of 5: indole-3-glycerol-phosphate synthase (EC 4.1.1.48). Genes: trpC (B0680_04650, A0A1T0CQT5)
  1-(2-carboxyphenylamino)-1-deoxy-D-ribulose 5-phosphate + H(+) = (1S,2R)-1-C-(indol-3-yl)glycerol 3-phosphate + CO2 + H2O [RHEA:23476]
Step 5 of 5: tryptophan synthase (EC 4.2.1.20). Genes: trpA (B0680_09295, A0A1T0CJX4), trpB (B0680_09290, A0A1T0CK56), trpB (B0680_07950, A0A1T0CLQ7)
  (1S,2R)-1-C-(indol-3-yl)glycerol 3-phosphate + L-serine = D-glyceraldehyde 3-phosphate + L-tryptophan + H2O [RHEA:10532]
